MapMan bin: Multi-process regulation > phosphatidylinositol and inositol phosphate system > degradation > SAC phosphoinositide phosphatase activities > SAC-group-I phosphoinositide 3,5-phosphatase
Species: Glycine max
Database: MapMan bin assignment (PLAZA 5.0)
Identifier: 27.5.2.7.1
Parent bin: Multi-process regulation > phosphatidylinositol and inositol phosphate system > degradation > SAC phosphoinositide phosphatase activities

Genes assigned to this bin (10):
- LOC100781284 (phosphoinositide phosphatase SAC3)
- LOC100786438 (phosphoinositide phosphatase SAC3)
- LOC102670366 (phosphatidylinositol-3-phosphatase SAC1)
- LOC102660101 (phosphatidylinositol-3-phosphatase SAC1)
- LOC100527906 (phosphoinositide phosphatase-like protein)
- LOC100806380 (phosphoinositide phosphatase SAC2)
- LOC100810079 (phosphoinositide phosphatase SAC3)
- LOC100800092 (phosphatidylinositol-3-phosphatase SAC1)
- LOC100796788 (phosphoinositide phosphatase SAC2)
- LOC100804786 (phosphatidylinositol-3-phosphatase SAC1)
